A KEGG organism pathway
Organism: Grimontia hollisae (Prokaryotes > Bacteria > other Gammaproteobacteria > Grimontia)
Derived from the reference map by orthology, which does not show that the pathway is active here.

Genes
- AL542_14755: 30S ribosomal protein S1 [K02945]
- rpsB (AL542_06105): 30S ribosomal protein S2 [K02967]
- AL542_08125: 30S ribosomal protein S3 [K02982]
- AL542_08035: 30S ribosomal protein S4 [K02986]
- AL542_08070: 30S ribosomal protein S5 [K02988]
- AL542_11255: 30S ribosomal protein S6 [K02990]
- AL542_08185: 30S ribosomal protein S7 [K02992]
- AL542_08085: 30S ribosomal protein S8 [K02994]
- AL542_07570: 30S ribosomal protein S9 [K02996]
- AL542_08160: 30S ribosomal protein S10 [K02946]
- AL542_08040: 30S ribosomal protein S11 [K02948]
- AL542_08190: 30S ribosomal protein S12 [K02950]
- AL542_08045: 30S ribosomal protein S13 [K02952]
- AL542_08090: 30S ribosomal protein S14 [K02954]
- AL542_12630: 30S ribosomal protein S15 [K02956]
- AL542_06595: 30S ribosomal protein S16 [K02959]
- AL542_08110: 30S ribosomal protein S17 [K02961]
- rpsR (AL542_11265): 30S ribosomal protein S18 [K02963]
- AL542_08135: 30S ribosomal protein S19 [K02965]
- AL542_12500: 30S ribosomal protein S20 [K02968]
- AL542_11895: 30S ribosomal protein S21 [K02970]
- AL542_10530: 50S ribosomal protein L1 [K02863]
- AL542_08140: 50S ribosomal protein L2 [K02886]
- AL542_08155: 50S ribosomal protein L3 [K02906]
- AL542_08150: 50S ribosomal protein L4 [K02926]
- AL542_08095: 50S ribosomal protein L5 [K02931]
- AL542_08080: 50S ribosomal protein L6 [K02933]
- AL542_10540: 50S ribosomal protein L7/L12 [K02935]
- AL542_11270: 50S ribosomal protein L9 [K02939]
- AL542_10535: 50S ribosomal protein L10 [K02864]
- rplK (AL542_10525): 50S ribosomal protein L11 [K02867]
- AL542_07575: 50S ribosomal protein L13 [K02871]
- AL542_08105: 50S ribosomal protein L14 [K02874]
- AL542_08060: 50S ribosomal protein L15 [K02876]
- AL542_08120: 50S ribosomal protein L16 [K02878]
- rplQ (AL542_08025): 50S ribosomal protein L17 [K02879]
- AL542_08075: 50S ribosomal protein L18 [K02881]
- AL542_06580: 50S ribosomal protein L19 [K02884]
- AL542_17275: 50S ribosomal protein L20 [K02887]
- rplU (AL542_11615): 50S ribosomal protein L21 [K02888]
- AL542_08130: 50S ribosomal protein L22 [K02890]
- AL542_08145: 50S ribosomal protein L23 [K02892]
- AL542_08100: 50S ribosomal protein L24 [K02895]
- AL542_17200: 50S ribosomal protein L25 [K02897]
- rpmA (AL542_11620): 50S ribosomal protein L27 [K02899]
- AL542_08740: 50S ribosomal protein L28 [K02902]
- AL542_08115: 50S ribosomal protein L29 [K02904]
- AL542_08065: 50S ribosomal protein L30 [K02907]
- AL542_02325: type B 50S ribosomal protein L31 [K02909]
- AL542_08485: 50S ribosomal protein L31 [K02909]
- AL542_03590: 50S ribosomal protein L32 [K02911]
- rpmG (AL542_08735): 50S ribosomal protein L33 [K02913]
- AL542_09570: 50S ribosomal protein L34 [K02914]
- AL542_17280: 50S ribosomal protein L35 [K02916]
- AL542_02320: 50S ribosomal protein L36 [K02919]
- AL542_08050: 50S ribosomal protein L36 [K02919]
- AL542_09470: 16S ribosomal RNA [K01977]
- AL542_10420: 16S ribosomal RNA [K01977]
- AL542_12095: 16S ribosomal RNA [K01977]
- AL542_05915: 16S ribosomal RNA [K01977]
- AL542_06345: 16S ribosomal RNA [K01977]
- AL542_08020: 16S ribosomal RNA [K01977]
- AL542_06520: 16S ribosomal RNA [K01977]
- AL542_09915: 16S ribosomal RNA [K01977]
- AL542_11040: 16S ribosomal RNA [K01977]
- AL542_06505: 23S ribosomal RNA [K01980]
- AL542_05890: 23S ribosomal RNA [K01980]
- AL542_06335: 23S ribosomal RNA [K01980]
- AL542_09460: 23S ribosomal RNA [K01980]
- AL542_09930: 23S ribosomal RNA [K01980]
- AL542_10445: 23S ribosomal RNA [K01980]
- AL542_11055: 23S ribosomal RNA [K01980]
- AL542_12120: 23S ribosomal RNA [K01980]
- AL542_08000: 23S ribosomal RNA [K01980]
- rrf (AL542_07995): 5S ribosomal RNA [K01985]
- rrf (AL542_05885): 5S ribosomal RNA [K01985]
- rrf (AL542_07985): 5S ribosomal RNA [K01985]
- rrf (AL542_09455): 5S ribosomal RNA [K01985]
- rrf (AL542_09935): 5S ribosomal RNA [K01985]
- rrf (AL542_10450): 5S ribosomal RNA [K01985]
- rrf (AL542_11060): 5S ribosomal RNA [K01985]
- rrf (AL542_12125): 5S ribosomal RNA [K01985]
- rrf (AL542_06330): 5S ribosomal RNA [K01985]
- rrf (AL542_06500): 5S ribosomal RNA [K01985]

Name of this pathway: Ribosome - Grimontia hollisae
KEGG pathway gho03010
Class: Genetic Information Processing > Translation
